Fatty acid biosynthesis in Ancylostoma ceylanicum

Class: Lipid metabolism. Proteins placed by automatic annotation (unreviewed entries).

Member: 3-hydroxyacyl-[acyl-carrier-protein] dehydratase (EC 4.2.1.59); 3-oxoacyl-[acyl-carrier-protein] reductase (EC 1.1.1.100); beta-ketoacyl-[acyl-carrier-protein] synthase I (EC 2.3.1.41); enoyl-[acyl-carrier-protein] reductase (NADPH, Re-specific) (EC 1.3.1.39); enoyl-[acyl-carrier-protein] reductase (EC 1.3.1.104); oleoyl-[acyl-carrier-protein] hydrolase (EC 3.1.2.14); [acyl-carrier-protein] S-acetyltransferase (EC 2.3.1.38). Genes: Acey_s0210.g2141 (Y032_0210g2141, A0A016SLE3)
  a (3R)-hydroxyacyl-[ACP] = a (2E)-enoyl-[ACP] + H2O [RHEA:13097]
  (3R)-hydroxydecanoyl-[ACP] = (2E)-decenoyl-[ACP] + H2O [RHEA:41860]
  a (3R)-hydroxyacyl-[ACP] + NADP(+) = a 3-oxoacyl-[ACP] + NADPH + H(+) [RHEA:17397]
  a fatty acyl-[ACP] + malonyl-[ACP] + H(+) = a 3-oxoacyl-[ACP] + holo-[ACP] + CO2 [RHEA:22836]
  hexanoyl-[ACP] + malonyl-[ACP] + H(+) = 3-oxooctanoyl-[ACP] + holo-[ACP] + CO2 [RHEA:41836]
  decanoyl-[ACP] + malonyl-[ACP] + H(+) = 3-oxododecanoyl-[ACP] + holo-[ACP] + CO2 [RHEA:41868]
  dodecanoyl-[ACP] + malonyl-[ACP] + H(+) = 3-oxotetradecanoyl-[ACP] + holo-[ACP] + CO2 [RHEA:41884]
  octanoyl-[ACP] + malonyl-[ACP] + H(+) = 3-oxodecanoyl-[ACP] + holo-[ACP] + CO2 [RHEA:41852]
  tetradecanoyl-[ACP] + malonyl-[ACP] + H(+) = 3-oxohexadecanoyl-[ACP] + holo-[ACP] + CO2 [RHEA:41900]
  butanoyl-[ACP] + malonyl-[ACP] + H(+) = 3-oxohexanoyl-[ACP] + holo-[ACP] + CO2 [RHEA:41820]
  a 2,3-saturated acyl-[ACP] + NADP(+) = a (2E)-enoyl-[ACP] + NADPH + H(+) [RHEA:22564]
  (3R)-hydroxyhexadecanoyl-[ACP] = (2E)-hexadecenoyl-[ACP] + H2O [RHEA:41908]
  (3R)-hydroxytetradecanoyl-[ACP] = (2E)-tetradecenoyl-[ACP] + H2O [RHEA:41892]
  3-oxooctanoyl-[ACP] + NADPH + H(+) = (3R)-hydroxyoctanoyl-[ACP] + NADP(+) [RHEA:41840]
  (3R)-hydroxydodecanoyl-[ACP] = (2E)-dodecenoyl-[ACP] + H2O [RHEA:41876]
  (3R)-hydroxyoctanoyl-[ACP] = (2E)-octenoyl-[ACP] + H2O [RHEA:41844]
  3-oxohexanoyl-[ACP] + NADPH + H(+) = (3R)-hydroxyhexanoyl-[ACP] + NADP(+) [RHEA:41824]
  hexadecanoyl-[ACP] + malonyl-[ACP] + H(+) = 3-oxooctadecanoyl-[ACP] + holo-[ACP] + CO2 [RHEA:41916]
  (2E)-butenoyl-[ACP] + NADPH + H(+) = butanoyl-[ACP] + NADP(+) [RHEA:41812]
  3-oxohexadecanoyl-[ACP] + NADPH + H(+) = (3R)-hydroxyhexadecanoyl-[ACP] + NADP(+) [RHEA:41904]
  (3R)-hydroxybutanoyl-[ACP] = (2E)-butenoyl-[ACP] + H2O [RHEA:41808]
  3-oxobutanoyl-[ACP] + NADPH + H(+) = (3R)-hydroxybutanoyl-[ACP] + NADP(+) [RHEA:41804]
  (3R)-hydroxyhexanoyl-[ACP] = (2E)-hexenoyl-[ACP] + H2O [RHEA:41828]
  3-oxodecanoyl-[ACP] + NADPH + H(+) = (3R)-hydroxydecanoyl-[ACP] + NADP(+) [RHEA:41856]
  3-oxooctadecanoyl-[ACP] + NADPH + H(+) = (3R)-hydroxyoctadecanoyl-[ACP] + NADP(+) [RHEA:41920]
  tetradecanoyl-[ACP] + H2O = tetradecanoate + holo-[ACP] + H(+) [RHEA:30123]
  (2E)-octadecenoyl-[ACP] + NADPH + H(+) = octadecanoyl-[ACP] + NADP(+) [RHEA:41928]
  (2E)-octenoyl-[ACP] + NADPH + H(+) = octanoyl-[ACP] + NADP(+) [RHEA:41848]
  (3R)-hydroxyoctadecanoyl-[ACP] = (2E)-octadecenoyl-[ACP] + H2O [RHEA:41924]
  holo-[ACP] + acetyl-CoA = acetyl-[ACP] + CoA [RHEA:41788]
  acetyl-[ACP] + malonyl-[ACP] + H(+) = 3-oxobutanoyl-[ACP] + holo-[ACP] + CO2 [RHEA:41800]
  3-oxotetradecanoyl-[ACP] + NADPH + H(+) = (3R)-hydroxytetradecanoyl-[ACP] + NADP(+) [RHEA:41888]
  (2E)-tetradecenoyl-[ACP] + NADPH + H(+) = tetradecanoyl-[ACP] + NADP(+) [RHEA:41896]
  hexadecanoyl-[ACP] + H2O = hexadecanoate + holo-[ACP] + H(+) [RHEA:41932]
  (2E)-decenoyl-[ACP] + NADPH + H(+) = decanoyl-[ACP] + NADP(+) [RHEA:41864]
  (2E)-dodecenoyl-[ACP] + NADPH + H(+) = dodecanoyl-[ACP] + NADP(+) [RHEA:41880]
  (2E)-hexenoyl-[ACP] + NADPH + H(+) = hexanoyl-[ACP] + NADP(+) [RHEA:41832]
  (2E)-hexadecenoyl-[ACP] + NADPH + H(+) = hexadecanoyl-[ACP] + NADP(+) [RHEA:41912]
  3-oxododecanoyl-[ACP] + NADPH + H(+) = (3R)-hydroxydodecanoyl-[ACP] + NADP(+) [RHEA:41872]
Member: 3-hydroxyacyl-[acyl-carrier-protein] dehydratase (EC 4.2.1.59); 3-oxoacyl-[acyl-carrier-protein] reductase (EC 1.1.1.100); beta-ketoacyl-[acyl-carrier-protein] synthase I (EC 2.3.1.41); enoyl-[acyl-carrier-protein] reductase (NADPH, Re-specific) (EC 1.3.1.39); enoyl-[acyl-carrier-protein] reductase (EC 1.3.1.104); oleoyl-[acyl-carrier-protein] hydrolase (EC 3.1.2.14); [acyl-carrier-protein] S-acetyltransferase (EC 2.3.1.38). Genes: ANCCEY_08319 (A0A0D6LKJ0)
  a (3R)-hydroxyacyl-[ACP] = a (2E)-enoyl-[ACP] + H2O [RHEA:13097]
  (3R)-hydroxydecanoyl-[ACP] = (2E)-decenoyl-[ACP] + H2O [RHEA:41860]
  a (3R)-hydroxyacyl-[ACP] + NADP(+) = a 3-oxoacyl-[ACP] + NADPH + H(+) [RHEA:17397]
  a fatty acyl-[ACP] + malonyl-[ACP] + H(+) = a 3-oxoacyl-[ACP] + holo-[ACP] + CO2 [RHEA:22836]
  dodecanoyl-[ACP] + malonyl-[ACP] + H(+) = 3-oxotetradecanoyl-[ACP] + holo-[ACP] + CO2 [RHEA:41884]
  octanoyl-[ACP] + malonyl-[ACP] + H(+) = 3-oxodecanoyl-[ACP] + holo-[ACP] + CO2 [RHEA:41852]
  decanoyl-[ACP] + malonyl-[ACP] + H(+) = 3-oxododecanoyl-[ACP] + holo-[ACP] + CO2 [RHEA:41868]
  tetradecanoyl-[ACP] + malonyl-[ACP] + H(+) = 3-oxohexadecanoyl-[ACP] + holo-[ACP] + CO2 [RHEA:41900]
  hexanoyl-[ACP] + malonyl-[ACP] + H(+) = 3-oxooctanoyl-[ACP] + holo-[ACP] + CO2 [RHEA:41836]
  butanoyl-[ACP] + malonyl-[ACP] + H(+) = 3-oxohexanoyl-[ACP] + holo-[ACP] + CO2 [RHEA:41820]
  a 2,3-saturated acyl-[ACP] + NADP(+) = a (2E)-enoyl-[ACP] + NADPH + H(+) [RHEA:22564]
  (3R)-hydroxyhexadecanoyl-[ACP] = (2E)-hexadecenoyl-[ACP] + H2O [RHEA:41908]
  3-oxohexadecanoyl-[ACP] + NADPH + H(+) = (3R)-hydroxyhexadecanoyl-[ACP] + NADP(+) [RHEA:41904]
  (3R)-hydroxydodecanoyl-[ACP] = (2E)-dodecenoyl-[ACP] + H2O [RHEA:41876]
  (3R)-hydroxyoctanoyl-[ACP] = (2E)-octenoyl-[ACP] + H2O [RHEA:41844]
  (2E)-butenoyl-[ACP] + NADPH + H(+) = butanoyl-[ACP] + NADP(+) [RHEA:41812]
  3-oxobutanoyl-[ACP] + NADPH + H(+) = (3R)-hydroxybutanoyl-[ACP] + NADP(+) [RHEA:41804]
  (3R)-hydroxybutanoyl-[ACP] = (2E)-butenoyl-[ACP] + H2O [RHEA:41808]
  3-oxohexanoyl-[ACP] + NADPH + H(+) = (3R)-hydroxyhexanoyl-[ACP] + NADP(+) [RHEA:41824]
  hexadecanoyl-[ACP] + malonyl-[ACP] + H(+) = 3-oxooctadecanoyl-[ACP] + holo-[ACP] + CO2 [RHEA:41916]
  (3R)-hydroxyhexanoyl-[ACP] = (2E)-hexenoyl-[ACP] + H2O [RHEA:41828]
  3-oxodecanoyl-[ACP] + NADPH + H(+) = (3R)-hydroxydecanoyl-[ACP] + NADP(+) [RHEA:41856]
  (3R)-hydroxytetradecanoyl-[ACP] = (2E)-tetradecenoyl-[ACP] + H2O [RHEA:41892]
  3-oxooctanoyl-[ACP] + NADPH + H(+) = (3R)-hydroxyoctanoyl-[ACP] + NADP(+) [RHEA:41840]
  (2E)-octadecenoyl-[ACP] + NADPH + H(+) = octadecanoyl-[ACP] + NADP(+) [RHEA:41928]
  acetyl-[ACP] + malonyl-[ACP] + H(+) = 3-oxobutanoyl-[ACP] + holo-[ACP] + CO2 [RHEA:41800]
  3-oxotetradecanoyl-[ACP] + NADPH + H(+) = (3R)-hydroxytetradecanoyl-[ACP] + NADP(+) [RHEA:41888]
  3-oxododecanoyl-[ACP] + NADPH + H(+) = (3R)-hydroxydodecanoyl-[ACP] + NADP(+) [RHEA:41872]
  (2E)-tetradecenoyl-[ACP] + NADPH + H(+) = tetradecanoyl-[ACP] + NADP(+) [RHEA:41896]
  (2E)-decenoyl-[ACP] + NADPH + H(+) = decanoyl-[ACP] + NADP(+) [RHEA:41864]
  (2E)-dodecenoyl-[ACP] + NADPH + H(+) = dodecanoyl-[ACP] + NADP(+) [RHEA:41880]
  (2E)-hexenoyl-[ACP] + NADPH + H(+) = hexanoyl-[ACP] + NADP(+) [RHEA:41832]
  (2E)-hexadecenoyl-[ACP] + NADPH + H(+) = hexadecanoyl-[ACP] + NADP(+) [RHEA:41912]
  (2E)-octenoyl-[ACP] + NADPH + H(+) = octanoyl-[ACP] + NADP(+) [RHEA:41848]
  (3R)-hydroxyoctadecanoyl-[ACP] = (2E)-octadecenoyl-[ACP] + H2O [RHEA:41924]
  tetradecanoyl-[ACP] + H2O = tetradecanoate + holo-[ACP] + H(+) [RHEA:30123]
  holo-[ACP] + acetyl-CoA = acetyl-[ACP] + CoA [RHEA:41788]
  hexadecanoyl-[ACP] + H2O = hexadecanoate + holo-[ACP] + H(+) [RHEA:41932]
  3-oxooctadecanoyl-[ACP] + NADPH + H(+) = (3R)-hydroxyoctadecanoyl-[ACP] + NADP(+) [RHEA:41920]
Member: 3-hydroxyacyl-[acyl-carrier-protein] dehydratase (EC 4.2.1.59); 3-oxoacyl-[acyl-carrier-protein] reductase (EC 1.1.1.100); beta-ketoacyl-[acyl-carrier-protein] synthase I (EC 2.3.1.41); enoyl-[acyl-carrier-protein] reductase (NADPH, Re-specific) (EC 1.3.1.39); enoyl-[acyl-carrier-protein] reductase (EC 1.3.1.104); [acyl-carrier-protein] S-acetyltransferase (EC 2.3.1.38); oleoyl-[acyl-carrier-protein] hydrolase (EC 3.1.2.14). Genes: Acey_s0210.g2141 (Y032_0210g2141, A0A016SLA8)
  a (3R)-hydroxyacyl-[ACP] = a (2E)-enoyl-[ACP] + H2O [RHEA:13097]
  (3R)-hydroxydecanoyl-[ACP] = (2E)-decenoyl-[ACP] + H2O [RHEA:41860]
  a (3R)-hydroxyacyl-[ACP] + NADP(+) = a 3-oxoacyl-[ACP] + NADPH + H(+) [RHEA:17397]
  a fatty acyl-[ACP] + malonyl-[ACP] + H(+) = a 3-oxoacyl-[ACP] + holo-[ACP] + CO2 [RHEA:22836]
  tetradecanoyl-[ACP] + malonyl-[ACP] + H(+) = 3-oxohexadecanoyl-[ACP] + holo-[ACP] + CO2 [RHEA:41900]
  decanoyl-[ACP] + malonyl-[ACP] + H(+) = 3-oxododecanoyl-[ACP] + holo-[ACP] + CO2 [RHEA:41868]
  hexanoyl-[ACP] + malonyl-[ACP] + H(+) = 3-oxooctanoyl-[ACP] + holo-[ACP] + CO2 [RHEA:41836]
  dodecanoyl-[ACP] + malonyl-[ACP] + H(+) = 3-oxotetradecanoyl-[ACP] + holo-[ACP] + CO2 [RHEA:41884]
  octanoyl-[ACP] + malonyl-[ACP] + H(+) = 3-oxodecanoyl-[ACP] + holo-[ACP] + CO2 [RHEA:41852]
  butanoyl-[ACP] + malonyl-[ACP] + H(+) = 3-oxohexanoyl-[ACP] + holo-[ACP] + CO2 [RHEA:41820]
  a 2,3-saturated acyl-[ACP] + NADP(+) = a (2E)-enoyl-[ACP] + NADPH + H(+) [RHEA:22564]
  (3R)-hydroxyhexadecanoyl-[ACP] = (2E)-hexadecenoyl-[ACP] + H2O [RHEA:41908]
  (3R)-hydroxyhexanoyl-[ACP] = (2E)-hexenoyl-[ACP] + H2O [RHEA:41828]
  3-oxodecanoyl-[ACP] + NADPH + H(+) = (3R)-hydroxydecanoyl-[ACP] + NADP(+) [RHEA:41856]
  3-oxohexanoyl-[ACP] + NADPH + H(+) = (3R)-hydroxyhexanoyl-[ACP] + NADP(+) [RHEA:41824]
  hexadecanoyl-[ACP] + malonyl-[ACP] + H(+) = 3-oxooctadecanoyl-[ACP] + holo-[ACP] + CO2 [RHEA:41916]
  (3R)-hydroxydodecanoyl-[ACP] = (2E)-dodecenoyl-[ACP] + H2O [RHEA:41876]
  3-oxooctanoyl-[ACP] + NADPH + H(+) = (3R)-hydroxyoctanoyl-[ACP] + NADP(+) [RHEA:41840]
  (2E)-butenoyl-[ACP] + NADPH + H(+) = butanoyl-[ACP] + NADP(+) [RHEA:41812]
  3-oxobutanoyl-[ACP] + NADPH + H(+) = (3R)-hydroxybutanoyl-[ACP] + NADP(+) [RHEA:41804]
  (3R)-hydroxybutanoyl-[ACP] = (2E)-butenoyl-[ACP] + H2O [RHEA:41808]
  3-oxohexadecanoyl-[ACP] + NADPH + H(+) = (3R)-hydroxyhexadecanoyl-[ACP] + NADP(+) [RHEA:41904]
  (3R)-hydroxyoctanoyl-[ACP] = (2E)-octenoyl-[ACP] + H2O [RHEA:41844]
  (3R)-hydroxytetradecanoyl-[ACP] = (2E)-tetradecenoyl-[ACP] + H2O [RHEA:41892]
  holo-[ACP] + acetyl-CoA = acetyl-[ACP] + CoA [RHEA:41788]
  tetradecanoyl-[ACP] + H2O = tetradecanoate + holo-[ACP] + H(+) [RHEA:30123]
  3-oxooctadecanoyl-[ACP] + NADPH + H(+) = (3R)-hydroxyoctadecanoyl-[ACP] + NADP(+) [RHEA:41920]
  (2E)-hexenoyl-[ACP] + NADPH + H(+) = hexanoyl-[ACP] + NADP(+) [RHEA:41832]
  (2E)-hexadecenoyl-[ACP] + NADPH + H(+) = hexadecanoyl-[ACP] + NADP(+) [RHEA:41912]
  (2E)-decenoyl-[ACP] + NADPH + H(+) = decanoyl-[ACP] + NADP(+) [RHEA:41864]
  (2E)-dodecenoyl-[ACP] + NADPH + H(+) = dodecanoyl-[ACP] + NADP(+) [RHEA:41880]
  acetyl-[ACP] + malonyl-[ACP] + H(+) = 3-oxobutanoyl-[ACP] + holo-[ACP] + CO2 [RHEA:41800]
  3-oxotetradecanoyl-[ACP] + NADPH + H(+) = (3R)-hydroxytetradecanoyl-[ACP] + NADP(+) [RHEA:41888]
  hexadecanoyl-[ACP] + H2O = hexadecanoate + holo-[ACP] + H(+) [RHEA:41932]
  (2E)-octadecenoyl-[ACP] + NADPH + H(+) = octadecanoyl-[ACP] + NADP(+) [RHEA:41928]
  (2E)-octenoyl-[ACP] + NADPH + H(+) = octanoyl-[ACP] + NADP(+) [RHEA:41848]
  (3R)-hydroxyoctadecanoyl-[ACP] = (2E)-octadecenoyl-[ACP] + H2O [RHEA:41924]
  3-oxododecanoyl-[ACP] + NADPH + H(+) = (3R)-hydroxydodecanoyl-[ACP] + NADP(+) [RHEA:41872]
  (2E)-tetradecenoyl-[ACP] + NADPH + H(+) = tetradecanoyl-[ACP] + NADP(+) [RHEA:41896]
Member: 3-hydroxyacyl-[acyl-carrier-protein] dehydratase (EC 4.2.1.59); 3-oxoacyl-[acyl-carrier-protein] reductase (EC 1.1.1.100); beta-ketoacyl-[acyl-carrier-protein] synthase I (EC 2.3.1.41); enoyl-[acyl-carrier-protein] reductase (NADPH, Re-specific) (EC 1.3.1.39); enoyl-[acyl-carrier-protein] reductase (EC 1.3.1.104); [acyl-carrier-protein] S-acetyltransferase (EC 2.3.1.38); oleoyl-[acyl-carrier-protein] hydrolase (EC 3.1.2.14). Genes: Acey_s0210.g2141 (Y032_0210g2141, A0A016SKA7)
  a (3R)-hydroxyacyl-[ACP] = a (2E)-enoyl-[ACP] + H2O [RHEA:13097]
  (3R)-hydroxydecanoyl-[ACP] = (2E)-decenoyl-[ACP] + H2O [RHEA:41860]
  a (3R)-hydroxyacyl-[ACP] + NADP(+) = a 3-oxoacyl-[ACP] + NADPH + H(+) [RHEA:17397]
  a fatty acyl-[ACP] + malonyl-[ACP] + H(+) = a 3-oxoacyl-[ACP] + holo-[ACP] + CO2 [RHEA:22836]
  tetradecanoyl-[ACP] + malonyl-[ACP] + H(+) = 3-oxohexadecanoyl-[ACP] + holo-[ACP] + CO2 [RHEA:41900]
  decanoyl-[ACP] + malonyl-[ACP] + H(+) = 3-oxododecanoyl-[ACP] + holo-[ACP] + CO2 [RHEA:41868]
  dodecanoyl-[ACP] + malonyl-[ACP] + H(+) = 3-oxotetradecanoyl-[ACP] + holo-[ACP] + CO2 [RHEA:41884]
  hexanoyl-[ACP] + malonyl-[ACP] + H(+) = 3-oxooctanoyl-[ACP] + holo-[ACP] + CO2 [RHEA:41836]
  octanoyl-[ACP] + malonyl-[ACP] + H(+) = 3-oxodecanoyl-[ACP] + holo-[ACP] + CO2 [RHEA:41852]
  butanoyl-[ACP] + malonyl-[ACP] + H(+) = 3-oxohexanoyl-[ACP] + holo-[ACP] + CO2 [RHEA:41820]
  a 2,3-saturated acyl-[ACP] + NADP(+) = a (2E)-enoyl-[ACP] + NADPH + H(+) [RHEA:22564]
  (3R)-hydroxyhexadecanoyl-[ACP] = (2E)-hexadecenoyl-[ACP] + H2O [RHEA:41908]
  (3R)-hydroxytetradecanoyl-[ACP] = (2E)-tetradecenoyl-[ACP] + H2O [RHEA:41892]
  (3R)-hydroxyhexanoyl-[ACP] = (2E)-hexenoyl-[ACP] + H2O [RHEA:41828]
  3-oxodecanoyl-[ACP] + NADPH + H(+) = (3R)-hydroxydecanoyl-[ACP] + NADP(+) [RHEA:41856]
  (2E)-butenoyl-[ACP] + NADPH + H(+) = butanoyl-[ACP] + NADP(+) [RHEA:41812]
  3-oxooctanoyl-[ACP] + NADPH + H(+) = (3R)-hydroxyoctanoyl-[ACP] + NADP(+) [RHEA:41840]
  3-oxohexanoyl-[ACP] + NADPH + H(+) = (3R)-hydroxyhexanoyl-[ACP] + NADP(+) [RHEA:41824]
  hexadecanoyl-[ACP] + malonyl-[ACP] + H(+) = 3-oxooctadecanoyl-[ACP] + holo-[ACP] + CO2 [RHEA:41916]
  (3R)-hydroxydodecanoyl-[ACP] = (2E)-dodecenoyl-[ACP] + H2O [RHEA:41876]
  (3R)-hydroxybutanoyl-[ACP] = (2E)-butenoyl-[ACP] + H2O [RHEA:41808]
  3-oxobutanoyl-[ACP] + NADPH + H(+) = (3R)-hydroxybutanoyl-[ACP] + NADP(+) [RHEA:41804]
  (3R)-hydroxyoctanoyl-[ACP] = (2E)-octenoyl-[ACP] + H2O [RHEA:41844]
  3-oxohexadecanoyl-[ACP] + NADPH + H(+) = (3R)-hydroxyhexadecanoyl-[ACP] + NADP(+) [RHEA:41904]
  holo-[ACP] + acetyl-CoA = acetyl-[ACP] + CoA [RHEA:41788]
  3-oxooctadecanoyl-[ACP] + NADPH + H(+) = (3R)-hydroxyoctadecanoyl-[ACP] + NADP(+) [RHEA:41920]
  tetradecanoyl-[ACP] + H2O = tetradecanoate + holo-[ACP] + H(+) [RHEA:30123]
  (2E)-hexenoyl-[ACP] + NADPH + H(+) = hexanoyl-[ACP] + NADP(+) [RHEA:41832]
  (2E)-hexadecenoyl-[ACP] + NADPH + H(+) = hexadecanoyl-[ACP] + NADP(+) [RHEA:41912]
  acetyl-[ACP] + malonyl-[ACP] + H(+) = 3-oxobutanoyl-[ACP] + holo-[ACP] + CO2 [RHEA:41800]
  3-oxotetradecanoyl-[ACP] + NADPH + H(+) = (3R)-hydroxytetradecanoyl-[ACP] + NADP(+) [RHEA:41888]
  (2E)-decenoyl-[ACP] + NADPH + H(+) = decanoyl-[ACP] + NADP(+) [RHEA:41864]
  (2E)-dodecenoyl-[ACP] + NADPH + H(+) = dodecanoyl-[ACP] + NADP(+) [RHEA:41880]
  (2E)-octadecenoyl-[ACP] + NADPH + H(+) = octadecanoyl-[ACP] + NADP(+) [RHEA:41928]
  (2E)-octenoyl-[ACP] + NADPH + H(+) = octanoyl-[ACP] + NADP(+) [RHEA:41848]
  (3R)-hydroxyoctadecanoyl-[ACP] = (2E)-octadecenoyl-[ACP] + H2O [RHEA:41924]
  hexadecanoyl-[ACP] + H2O = hexadecanoate + holo-[ACP] + H(+) [RHEA:41932]
  (2E)-tetradecenoyl-[ACP] + NADPH + H(+) = tetradecanoyl-[ACP] + NADP(+) [RHEA:41896]
  3-oxododecanoyl-[ACP] + NADPH + H(+) = (3R)-hydroxydodecanoyl-[ACP] + NADP(+) [RHEA:41872]
Member: very-long-chain 3-oxoacyl-CoA synthase (EC 2.3.1.199). Genes: Acey_s0127.g1386 (Y032_0127g1386, A0A016T7A7), Acey_s0088.g2165 (Y032_0088g2165, A0A016TNS2), Acey_s0079.g1288 (Y032_0079g1288, A0A016TSH6), Acey_s0069.g398 (Y032_0069g398, A0A016TZL1), Acey_s0043.g768 (Y032_0043g768, A0A016UDZ8), Acey_s0043.g765 (Y032_0043g765, A0A016UF70), Acey_s0011.g1503 (Y032_0011g1503, A0A016VEB2), Acey_s0011.g1502 (Y032_0011g1502, A0A016VGX5), Acey_s0005.g2385 (Y032_0005g2385, A0A016VR15), Acey_s0481.g2253 (Y032_0481g2253, A0A016WVB9), ANCCEY_08702 (A0A0D6LLY6), ANCCEY_06505 (A0A0D6LRA0), ANCCEY_06672 (A0A0D6LST4), ANCCEY_02584 (A0A0D6M2M4), ANCCEY_01861 (A0A0D6M4D2), ANCCEY_01860 (A0A0D6M691), ANCCEY_00798 (A0A0D6M7L1), ANCCEY_00222 (A0A0D6M910)
  a very-long-chain acyl-CoA + malonyl-CoA + H(+) = a very-long-chain 3-oxoacyl-CoA + CO2 + CoA [RHEA:32727]
Member: [acyl-carrier-protein] S-malonyltransferase (EC 2.3.1.39). Genes: ANCCEY_15227 (A0A0D6L7Z2)
  holo-[ACP] + malonyl-CoA = malonyl-[ACP] + CoA [RHEA:41792]
Member: very-long-chain (3R)-3-hydroxyacyl-CoA dehydratase (EC 4.2.1.134). Genes: Acey_s0361.g3486 (Y032_0361g3486, A0A016RVN8), Acey_s0039.g44 (Y032_0039g44, A0A016UHK7), ANCCEY_10086 (A0A0D6LT73), ANCCEY_01086 (A0A0D6M700)
  a very-long-chain (3R)-3-hydroxyacyl-CoA = a very-long-chain (2E)-enoyl-CoA + H2O [RHEA:45812]
Other members. Genes: Acey_s0791.g2371 (Y032_0791g2371, A0A016WC87)
